A KEGG organism pathway
Organism: Eggerthella sp. YY7918 (Prokaryotes > Bacteria > Actinomycetota > Eggerthella)
Projected from a reference pathway through KEGG orthologs, so not all of it need apply to this organism.

## Reaction sequence 1
Step 1: L-Aspartate => 4-Phospho-L-aspartate. ATP + L-Aspartate <=> ADP + 4-Phospho-L-aspartate (R00480, EC 2.7.2.4). Catalysed by aspartate kinase: LysC (EGYY_05620).
Step 2: 4-Phospho-L-aspartate => L-Aspartate 4-semialdehyde. L-Aspartate 4-semialdehyde + Orthophosphate + NADP+ <=> 4-Phospho-L-aspartate + NADPH + H+ (R02291, EC 1.2.1.11). Catalysed by aspartate-semialdehyde dehydrogenase: Asd (EGYY_05630).
Step 3: L-Aspartate 4-semialdehyde <=> L-Homoserine. L-Homoserine + NAD+ <=> L-Aspartate 4-semialdehyde + NADH + H+ (R01773, EC 1.1.1.3). Catalysed by homoserine dehydrogenase: ThrA (EGYY_24150). Alternatively: L-Homoserine + NADP+ <=> L-Aspartate 4-semialdehyde + NADPH + H+ (R01775, EC 1.1.1.3). Catalysed by homoserine dehydrogenase: ThrA.
Step 4: L-Homoserine => O-Phospho-L-homoserine. ATP + L-Homoserine <=> ADP + O-Phospho-L-homoserine (R01771, EC 2.7.1.39). Catalysed by phosphoserine / homoserine phosphotransferase: SerB (EGYY_05440).
Step 5: O-Phospho-L-homoserine => L-Threonine. O-Phospho-L-homoserine + H2O <=> L-Threonine + Orthophosphate (R01466, EC 4.2.3.1). Catalysed by threonine synthase: EGYY_22440.

## Reaction sequence 2
Step 1: 3-Phospho-D-glycerate <=> 3-Phosphonooxypyruvate. 3-Phospho-D-glycerate + NAD+ <=> 3-Phosphonooxypyruvate + NADH + H+ (R01513, EC 1.1.1.95). Catalysed by D-3-phosphoglycerate dehydrogenase / 2-oxoglutarate reductase: SerA (EGYY_18210), EGYY_21580.
Step 2: 3-Phosphonooxypyruvate <=> O-Phospho-L-serine. O-Phospho-L-serine + 2-Oxoglutarate <=> 3-Phosphonooxypyruvate + L-Glutamate (R04173, EC 2.6.1.52). Catalysed by phosphoserine aminotransferase: EGYY_17720.
Step 3: O-Phospho-L-serine => L-Serine. O-Phospho-L-serine + H2O <=> L-Serine + Orthophosphate (R00582, EC 3.1.3.3). Catalysed by phosphoserine / homoserine phosphotransferase: SerB.

## Further reactions
* Glycine <=> L-Serine. 5,10-Methylenetetrahydrofolate + Glycine + H2O <=> Tetrahydrofolate + L-Serine (R00945, EC 2.1.2.1). Catalysed by glycine hydroxymethyltransferase: GlyA (EGYY_21080).
* L-Serine => Pyruvate. L-Serine <=> Pyruvate + Ammonia (R00220, EC 4.3.1.17, 4.3.1.19). Catalysed by L-serine dehydratase: EGYY_24590; threonine dehydratase: IlvA (EGYY_23020).
* L-Threonine <=> Glycine. L-Threonine <=> Glycine + Acetaldehyde (R00751, EC 4.1.2.48). Catalysed by threonine aldolase: EGYY_15070.
* Glycine => Guanidinoacetate. L-Arginine + Glycine <=> L-Ornithine + Guanidinoacetate (R00565, EC 2.1.4.1). Catalysed by glycine amidinotransferase: EGYY_01720.
* Glycine <=> L-Allothreonine. L-Allothreonine <=> Glycine + Acetaldehyde (R06171, EC 4.1.2.48). Catalysed by threonine aldolase: EGYY_15070.
* L-Threonine => 2-Oxobutanoate. L-Threonine <=> 2-Oxobutanoate + Ammonia (R00996, EC 4.3.1.19). Catalysed by threonine dehydratase: IlvA.
* D-Glycerate <=> Hydroxypyruvate. D-Glycerate + NAD+ <=> Hydroxypyruvate + NADH + H+ (R01388, EC 1.1.1.29). Catalysed by glycerate dehydrogenase: EGYY_02250.
* 2-Phospho-D-glycerate <=> 3-Phospho-D-glycerate (R01518, EC 5.4.2.12). Catalysed by 2,3-bisphosphoglycerate-independent phosphoglycerate mutase: EGYY_12930.

## Compounds on the reference map, across all species
CO2; Ammonia; Pyruvate; Glycine; Glyoxylate; L-Aspartate; L-Serine; L-Tryptophan; L-Cysteine; Tetrahydrofolate; 2-Oxobutanoate; Choline; 5,10-Methylenetetrahydrofolate; Hydroxypyruvate; L-Threonine; 3-Phospho-D-glycerate; Sarcosine; D-Glycerate; L-Homoserine; Creatine; 5-Aminolevulinate; L-Aspartate 4-semialdehyde; Methylglyoxal; Betaine aldehyde; Guanidinoacetate; 2-Phospho-D-glycerate; Betaine; D-Serine; 1,3-Diaminopropane; O-Phospho-L-serine; N,N-Dimethylglycine; O-Phospho-L-homoserine; [Protein]-S8-aminomethyldihydrolipoyllysine; Aminoacetone; Lipoylprotein; L-Cystathionine; Phosphatidylserine; Dihydrolipoylprotein; 4-Phospho-L-aspartate; (R)-1-Aminopropan-2-ol; 3-Phosphonooxypyruvate; L-2,4-Diaminobutanoate; L-2-Amino-3-oxobutanoic acid; L-Allothreonine; Ectoine; N(gamma)-Acetyldiaminobutyrate; 5-Hydroxyectoine; N(alpha)-Acetyl-L-2,4-diaminobutyrate

Name of this pathway: Glycine, serine and threonine metabolism - Eggerthella sp. YY7918
KEGG pathway eyy00260
Class: Metabolism > Amino acid metabolism

Serine is derived from 3-phospho-D-glycerate, an intermediate of glycolysis, and glycine is derived from serine. Threonine is an essential amino acid, which animals cannot synthesize. In bacteria and plants, threonine is derived from aspartate.

## Modules complete in this genome
* Serine biosynthesis, glycerate-3P => serine (M00020)
* Threonine biosynthesis, aspartate => homoserine => threonine (M00018)

## Related pathways
* Glycolysis / Gluconeogenesis; Citrate cycle (TCA cycle); Purine metabolism; Alanine, aspartate and glutamate metabolism; Cysteine and methionine metabolism; Valine, leucine and isoleucine biosynthesis; Lysine biosynthesis; Arginine and proline metabolism; D-Amino acid metabolism; Glycerophospholipid metabolism; Sphingolipid metabolism; Pyruvate metabolism; Glyoxylate and dicarboxylate metabolism; Propanoate metabolism; Methane metabolism; Porphyrin metabolism; Sulfur metabolism
